AGORA2 Lactobacillus casei ERR2221291: Reactions with no subsystem
Organism: Lactobacillus casei ERR2221291
1 reaction.

1. bio1
   0.0030965 10-Formyltetrahydrofolate + 0.0030965 2-Demethylmenaquinone 8 + 0.0030965 5-Methyltetrahydrofolate + 0.0030965 acyl carrier protein + 0.025011 Peptidoglycan polymer (n subunits) + 0.0030965 Adenosylcobalamin + 0.42793 L-alanine + 0.0030965 S-Adenosyl-L-methionine + 0.2467 L-arginine + 0.20083 L-asparagine + 0.20083 L-aspartate + 40.1102 ATP + 0.0030965 calcium(2+) + 0.0030965 Chloride + 0.010648 cardiolipin (tetraoctadecanoyl, n-C18:0) + 0.010648 cardiolipin (14-methyl-hexadecanoyl, anteiso-C17) + 0.010648 cardiolipin (15-methyl-hexadecanoyl, iso-C17) + 0.0030965 CoA + 0.0030965 Co2+ + 0.084104 CTP + 0.0030965 Cu2+ + 0.076147 L-cysteine + 0.017241 dATP + 0.014802 dCTP + 0.014802 dGTP + DNA replication + 0.017241 dTTP + 0.0030965 FAD + 0.0030965 Fe2+ + 0.0030965 Fe3+ + 0.21909 L-glutamine + 0.21909 L-glutamate + 0.50987 Glycine + 0.001806 glycerol teichoic acid (n=45), linked, unsubstituted + 0.001806 glycerol teichoic acid (n=45), linked, D-ala substituted + 0.001806 glycerol teichoic acid (n=45), linked, glucose substituted + 0.0030965 Reduced glutathione + 0.13541 GTP + 35.5403 H2O + 0.079264 L-histidine + 0.2418 L-isoleucine + 0.0030965 potassium + 0.37539 L-leucine + 0.28544 L-lysine + 0.1278 L-methionine + 0.0030965 magnesium + 0.0030965 Mn2+ + 0.0030965 Menaquinone 8 + 0.0030965 NAD+ + 0.0030965 NADP+ + 0.010648 phosphatidylethanolamine (dioctadecanoyl, n-C18:0) + 0.010648 Phosphatidylethanolamine (14-methyl-hexadecanoyl, anteiso-C17) + 0.010648 Phosphatidylethanolamine (15-methyl-hexadecanoyl, iso-C17) + 0.010648 Phosphatidylglycerol (dioctadecanoyl, n-C18:0) + 0.010648 Phosphatidylglycerol (14-methyl-hexadecanoyl, anteiso-C17) + 0.010648 Phosphatidylglycerol (15-methyl-hexadecanoyl, iso-C17) + 0.15452 L-phenylalanine + 0.0030965 Protoheme + 0.18435 L-proline + Protein biosynthesis + 0.0030965 Putrescine + 0.0030965 Pyridoxal 5-phosphate + 0.0030965 Ubiquinone-8 + 0.0030965 Riboflavin + RNA transcription + 0.17946 L-serine + 0.0030965 Siroheme + 0.0030965 sulfate + 0.0030965 Spermidine + 0.001885 minor teichoic acid (acetylgalactosamine glucose phosphate, n=30) + 0.001806 teichuronic acid (GlcA + GalNac, 45 repeating unit) + 0.0030965 5,6,7,8-Tetrahydrofolate + 0.0030965 Thiamine diphosphate + 0.21107 L-threonine + 0.047202 L-tryptophan + 0.12068 L-tyrosine + 0.025011 Undecaprenyl diphosphate + 0.001806 UDP-D-glucuronate + 0.090832 UTP + 0.35223 L-valine + 0.0030965 Zinc => 0.025011 Peptidoglycan polymer (n-1 subunits) + 40 ADP + 0.0030965 apoprotein + Produced biomass + 0.0030965 Cobinamide + 0.0030965 5,6-Dimethylbenzimidazole + 40 H+ + 39.9969 phosphate + 0.4846 Diphosphate  (cytoplasm)